Organism: Cinara cedri. Proteins placed by automatic annotation (unreviewed entries).

Sub-pathway: malonyl-CoA from acetyl-CoA
Step 1 of 1: biotin carboxylase (EC 6.3.4.14); acetyl-CoA carboxylase (EC 6.4.1.2). Genes: CINCED_3A010894 (A0A5E4MS49)
  N(6)-biotinyl-L-lysyl-[protein] + hydrogencarbonate + ATP = N(6)-carboxybiotinyl-L-lysyl-[protein] + ADP + phosphate + H(+) [RHEA:13501]
  hydrogencarbonate + acetyl-CoA + ATP = malonyl-CoA + ADP + phosphate + H(+) [RHEA:11308]

Pathway: malonyl-CoA biosynthesis (lipid metabolism) in Cinara cedri.
